Glyoxylate and dicarboxylate metabolism - Serratia ficaria
KEGG pathway sfj00630
Organism: Serratia ficaria (Prokaryotes > Bacteria > Enterobacteria > Serratia)
The steps and any description are KEGG's general ones. This genome's genes are matched to them by orthology.
Class: Metabolism > Carbohydrate metabolism

Glyoxylate cycle (module M00012, complete in this genome)
1) Acetyl-CoA + Oxaloacetate <=> Citrate. Citrate + CoA <=> Acetyl-CoA + H2O + Oxaloacetate (R00351, EC 2.3.3.1). Catalysed by citrate synthase: gltA (SAMEA4384070_1312).
2) Citrate <=> cis-Aconitate. Citrate <=> cis-Aconitate + H2O (R01325, EC 4.2.1.3). Catalysed by aconitate hydratase: acnA (SAMEA4384070_2698); aconitate hydratase 2 / 2-methylisocitrate dehydratase: acnB (SAMEA4384070_4124).
3) cis-Aconitate <=> Isocitrate. Isocitrate <=> cis-Aconitate + H2O (R01900, EC 4.2.1.3). Catalysed by aconitate hydratase: acnA; aconitate hydratase 2 / 2-methylisocitrate dehydratase: acnB.
4) Isocitrate => Glyoxylate. Isocitrate <=> Succinate + Glyoxylate (R00479, EC 4.1.3.1). Catalysed by isocitrate/methylisocitrate lyase: aceA (SAMEA4384070_4462).
5) Acetyl-CoA + Glyoxylate <=> (S)-Malate. (S)-Malate + CoA <=> Acetyl-CoA + H2O + Glyoxylate (R00472, EC 2.3.3.9). Catalysed by malate synthase: aceB (SAMEA4384070_4463).
6) (S)-Malate <=> Oxaloacetate. (S)-Malate + NAD+ <=> Oxaloacetate + NADH + H+ (R00342, EC 1.1.1.37). Catalysed by malate dehydrogenase: mdh (SAMEA4384070_0488).

Further reactions
* Acetyl-CoA => Acetoacetyl-CoA. 2 Acetyl-CoA <=> CoA + Acetoacetyl-CoA (R00238, EC 2.3.1.9). Catalysed by acetyl-CoA C-acetyltransferase: thlA (SAMEA4384070_0617).
* 2-Phosphoglycolate => Glycolate. 2-Phosphoglycolate + H2O <=> Glycolate + Orthophosphate (R01334, EC 3.1.3.18). Catalysed by phosphoglycolate phosphatase: gph (SAMEA4384070_4559).
* Hydrogen peroxide => Oxygen. 2 Hydrogen peroxide <=> Oxygen + 2 H2O (R00009, EC 1.11.1.6). Catalysed by catalase: katA (SAMEA4384070_3394).
* Glycine => L-Serine. 5,10-Methylenetetrahydrofolate + Glycine + H2O <=> Tetrahydrofolate + L-Serine (R00945, EC 2.1.2.1). Catalysed by glycine hydroxymethyltransferase: glyA (SAMEA4384070_3748).
* Hydroxypyruvate => D-Glycerate. D-Glycerate + NAD+ <=> Hydroxypyruvate + NADH + H+ (R01388, EC 1.1.1.81). Catalysed by glyoxylate/hydroxypyruvate/2-ketogluconate reductase: ghrB_1 (SAMEA4384070_0023); glyoxylate/hydroxypyruvate reductase: ghrA_1 (SAMEA4384070_0390), ghrA_2 (SAMEA4384070_1971).
* Hydroxypyruvate => D-Glycerate. D-Glycerate + NADP+ <=> Hydroxypyruvate + NADPH + H+ (R01392, EC 1.1.1.79, 1.1.1.81). Catalysed by glyoxylate/hydroxypyruvate/2-ketogluconate reductase: ghrB_1; glyoxylate/hydroxypyruvate reductase: ghrA_1, ghrA_2.
* Glycine => Ammonia. Glycine + Tetrahydrofolate + NAD+ <=> 5,10-Methylenetetrahydrofolate + Ammonia + CO2 + NADH + H+ (R01221, EC 1.4.1.27). Catalysed by glycine cleavage system P protein (glycine dehydrogenase): gcvP (SAMEA4384070_4041); dihydrolipoyl dehydrogenase: lpd (SAMEA4384070_4711), lpdA (SAMEA4384070_4125); glycine cleavage system T protein (aminomethyltransferase): gcvT (SAMEA4384070_4043); glycine cleavage system H protein: gcvH (SAMEA4384070_4042).
* Oxalate => Formate. Oxalate <=> Formate + CO2 (R00522, EC 4.1.1.2). Catalysed by oxalate decarboxylase: oxdD (SAMEA4384070_2395).
* Formate <=> CO2. Formate + NAD+ <=> H+ + CO2 + NADH (R00519, EC 1.17.1.9). Catalysed by formate dehydrogenase iron-sulfur subunit: fdoH (SAMEA4384070_0050); formate dehydrogenase subunit gamma: fdoI (SAMEA4384070_0051).
* Glycolaldehyde <=> Glycolate. Glycolaldehyde + NAD+ + H2O <=> Glycolate + NADH + H+ (R01333, EC 1.2.1.21). Catalysed by lactaldehyde dehydrogenase / glycolaldehyde dehydrogenase: aldA (SAMEA4384070_2463).
* Glycolate <=> Glyoxylate. Glycolate + NADP+ <=> Glyoxylate + NADPH + H+ (R00465, EC 1.1.1.79). Catalysed by glyoxylate/hydroxypyruvate/2-ketogluconate reductase: ghrB_1; glyoxylate/hydroxypyruvate reductase: ghrA_1, ghrA_2.
* L-Glutamate => L-Glutamine. ATP + L-Glutamate + Ammonia <=> ADP + Orthophosphate + L-Glutamine (R00253, EC 6.3.1.2). Catalysed by glutamine synthetase: glnA (SAMEA4384070_4798).
* Hydroxypyruvate <=> 2-Hydroxy-3-oxopropanoate (R01394, EC 5.3.1.22). Catalysed by hydroxypyruvate isomerase: hyi (SAMEA4384070_2473).
* D-Glycerate <=> 2-Hydroxy-3-oxopropanoate. D-Glycerate + NAD+ <=> 2-Hydroxy-3-oxopropanoate + NADH + H+ (R01745, EC 1.1.1.60). Catalysed by 2-hydroxy-3-oxopropionate reductase: garR_1 (SAMEA4384070_0820).
* D-Glycerate <=> 2-Hydroxy-3-oxopropanoate. D-Glycerate + NADP+ <=> 2-Hydroxy-3-oxopropanoate + NADPH + H+ (R01747, EC 1.1.1.60). Catalysed by 2-hydroxy-3-oxopropionate reductase: garR_1.
* D-Glycerate => 2-Phospho-D-glycerate. D-Glycerate + ATP <=> 2-Phospho-D-glycerate + ADP (R08572, EC 2.7.1.165). Catalysed by glycerate 2-kinase: glxK_1 (SAMEA4384070_0821), glxK_2 (SAMEA4384070_1169).
* Acetate => Acetyl-CoA. ATP + Acetate + CoA <=> AMP + Diphosphate + Acetyl-CoA (R00235, EC 6.2.1.1). Catalysed by acetyl-CoA synthetase: acs (SAMEA4384070_0292).
* 4-Hydroxy-2-oxoglutarate <=> Pyruvate + Glyoxylate (R00470, EC 4.1.3.42). Catalysed by 2-dehydro-3-deoxyphosphogluconate aldolase / (4S)-4-hydroxy-2-oxoglutarate aldolase: eda_1 (SAMEA4384070_2810), eda_2 (SAMEA4384070_4460).
* N-Formylderivatives => Formate. N-Formyl-L-glutamate + H2O <=> Formate + L-Glutamate (R00525, EC 3.5.1.68). Catalysed by N-formylglutamate deformylase: SAMEA4384070_2136.
* N-Formylderivatives => Formate. 10-Formyltetrahydrofolate + H2O <=> Formate + Tetrahydrofolate (R00944, EC 3.5.1.10). Catalysed by formyltetrahydrofolate deformylase: purU (SAMEA4384070_2753).
* N-Formylderivatives => Formate. L-Formylkynurenine + H2O <=> Formate + L-Kynurenine (R01959, EC 3.5.1.9). Catalysed by arylformamidase: lip2_1 (SAMEA4384070_2447), SAMEA4384070_3137.

Modules complete in this genome
* Glyoxylate cycle (M00012)
* Glycine cleavage system (M00621)
